Toluene degradation - Mycobacterium adipatum
KEGG pathway madi00623
Organism: Mycobacterium adipatum (Prokaryotes > Bacteria > Actinomycetota > Mycobacterium)
Derived from the reference map by orthology, which does not show that the pathway is active here.
Only part of this genome's gene assignments is listed here.
Class: Metabolism > Xenobiotics biodegradation and metabolism

Reactions:
  Benzyl alcohol => Benzaldehyde. Benzyl alcohol + NAD+ <=> Benzaldehyde + NADH + H+ (R01763, EC 1.1.1.90). Catalysed by aryl-alcohol dehydrogenase: A7U43_22370.
  3-Chloro-2-methyldienelactone => 3-Chloro-2-methylmaleylacetate. 3-Chloro-2-methyldienelactone + H2O <=> 3-Chloro-2-methylmaleylacetate (R09220, EC 3.1.1.45). Catalysed by carboxymethylenebutenolidase: A7U43_19920, A7U43_21410.
  2-Chloro-5-methyl-cis-dienelactone => 2-Chloro-5-methylmaleylacetate. 2-Chloro-5-methyl-cis-dienelactone + H2O <=> 2-Chloro-5-methylmaleylacetate (R09222, EC 3.1.1.45). Catalysed by carboxymethylenebutenolidase: A7U43_19920, A7U43_21410.
